One subsystem of EMBL GEMs Pseudomonas pohangensis DSM 17875, a genome-scale metabolic model of Pseudomonas pohangensis DSM 17875: 11 reactions and 19 genes.
The model file names no subsystems; reactions are grouped by the subsystem or pathway that their identifiers have in BiGG, VMH, KEGG or MetaCyc, so a group may be only a fragment of its pathway.

1. Acetate kinase, EC 2.7.2.15
   Acetate + ATP <=> Acetyl phosphate + ADP  (cytosol)
   Genes: WP_090196103.1

2. Phosphotransacetylase, EC 2.3.1.8
   Acetyl-CoA + Phosphate <=> Acetyl phosphate + CoA  (cytosol)
   Genes: WP_090196106.1

3. Acetyl-CoA synthetase, EC 6.2.1.1
   Acetate + ATP + CoA => Acetyl-CoA + AMP + Diphosphate  (cytosol)
   Genes: WP_090193013.1 or WP_090193537.1

4. Acetaldehyde dehydrogenase (acetylating), EC 1.2.1.10
   Acetaldehyde + CoA + NAD+ <=> Acetyl-CoA + H+ + NADH  (cytosol)
   Genes: WP_090192937.1

5. Aldose reductase (acetol)
   Acetol + H+ + NADPH => (S)-Propane-1,2-diol + NADP+  (cytosol)

6. D-Lactaldehyde NAD+ oxidoreductase (glutathione-formylating)
   Reduced glutathione + D-Lactaldehyde + NAD+ <=> H+ + (R)-S-Lactoylglutathione + NADH  (cytosol)
   Genes: WP_090195773.1

7. Oxaloacetate decarboxylase, EC 4.1.1.3
   H+ + Oxaloacetate => CO2 + Pyruvate  (cytosol)
   Genes: WP_090193378.1 or WP_090199139.1 or (WP_090193487.1 and WP_090193488.1 and WP_090193489.1)

8. Pyruvate flavodoxin oxidoreductase, EC 1.2.7.-, 1.2.7.1
   CoA + H+ + Pyruvate + Flavodoxin (oxidized) - obsolete => Acetyl-CoA + CO2 + Flavodoxin (reduced) - obsolete  (cytosol)
   Genes: (WP_090192779.1 and WP_090195888.1) or (WP_090193339.1 and WP_090195888.1)

9. Pyruvate synthase
   CoA + 2 Flavodoxin semi oxidized + Pyruvate => Acetyl-CoA + CO2 + 2 Flavodoxin reduced + H+  (cytosol)
   Genes: WP_090194704.1

10. Alcohol dehydrogenase  reverse rxn  acetaldehyde   ethanol, EC 1.1.1.71
   Acetaldehyde + H+ + NADH => Ethanol + NAD+  (cytosol)
   Genes: WP_090193591.1 or WP_090194744.1 or WP_090196302.1

11. Alcohol dehydrogenase (ethanol), EC 1.1.1.71
   Ethanol + NAD+ <=> Acetaldehyde + H+ + NADH  (cytosol)
   Genes: WP_090193591.1 or WP_090194732.1 or WP_090194744.1 or WP_090195773.1 or WP_090196302.1

Subsystem: Pyruvate metabolism